7-cyano-7-deazaguanine biosynthesis in Halarcobacter mediterraneus

Class: Purine metabolism. Proteins placed by automatic annotation (unreviewed entries).

Member: 6-carboxytetrahydropterin synthase (EC 4.1.2.50). Genes: CP965_05865 (A0A4Q1B4Y9)
  7,8-dihydroneopterin 3'-triphosphate + H2O = 6-carboxy-5,6,7,8-tetrahydropterin + triphosphate + acetaldehyde + 2 H(+) [RHEA:27966]
Member: 7-carboxy-7-deazaguanine synthase (EC 4.3.99.3). Genes: queE (CP965_05870, A0A4Q1AV24)
  6-carboxy-5,6,7,8-tetrahydropterin + H(+) = 7-carboxy-7-carbaguanine + NH4(+) [RHEA:27974]
Member: 7-cyano-7-deazaguanine synthase (EC 6.3.4.20). Genes: queC (CP965_05860, A0A4Q1AV66)
  7-carboxy-7-carbaguanine + NH4(+) + 2 ATP = 7-cyano-7-carbaguanine + 2 AMP + 2 diphosphate + 2 H(+) [RHEA:27982]
